# Chlorocyclohexane and chlorobenzene degradation - Chitinophaga pollutisoli
KEGG pathway cpol00361
Organism: Chitinophaga pollutisoli (Prokaryotes > Bacteria > Bacteroidota > Chitinophaga)
The steps and any description are KEGG's general ones. This genome's genes are matched to them by orthology.
Only part of this genome's gene assignments is listed here.
Class: Metabolism > Xenobiotics biodegradation and metabolism

Reactions
2,5-Dichloro-carboxymethylenebut-2-en-4-olide => 2,5-Dichloro-4-oxohex-2-enedioate. 2,5-Dichloro-carboxymethylenebut-2-en-4-olide + H2O <=> 2,5-Dichloro-4-oxohex-2-enedioate (R06835, EC 3.1.1.45). Catalysed by carboxymethylenebutenolidase: WJU16_10315.
cis-2-Chloro-4-carboxymethylenebut-2-en-1,4-olide => 2-Chloromaleylacetate. cis-2-Chloro-4-carboxymethylenebut-2-en-1,4-olide + H2O <=> 2-Chloromaleylacetate (R05511, EC 3.1.1.45). Catalysed by carboxymethylenebutenolidase: WJU16_10315.
trans-4-Carboxymethylenebut-2-en-4-olide => 2-Maleylacetate. trans-4-Carboxymethylenebut-2-en-4-olide + H2O <=> 2-Maleylacetate (R06838, EC 3.1.1.45). Catalysed by carboxymethylenebutenolidase: WJU16_10315.
cis-4-Carboxymethylenebut-2-en-4-olide => 2-Maleylacetate. cis-4-Carboxymethylenebut-2-en-4-olide + H2O <=> 2-Maleylacetate (R03893, EC 3.1.1.45). Catalysed by carboxymethylenebutenolidase: WJU16_10315.
Protoanemonin => cis-Acetylacrylate. Protoanemonin + H2O <=> cis-Acetylacrylate (R05510, EC 3.1.1.45). Catalysed by carboxymethylenebutenolidase: WJU16_10315.
2,3,5-Trichlorodienelactone => 2,3,5-Trichloromaleylacetate. 2,3,5-Trichlorodienelactone + H2O <=> 2,3,5-Trichloromaleylacetate (R09136, EC 3.1.1.45). Catalysed by carboxymethylenebutenolidase: WJU16_10315.
